Organism: Sorghum bicolor
Source: MapMan bin assignment (PLAZA 5.0)

Nuclear-encoded organellar (2):
LOC8058432, LOC8079207

Plastid-encoded (PEP) complex (22):
- LOC8059157 (uncharacterized LOC8059157)
- LOC8074931 (DNA-directed RNA polymerase subunit beta'')
- LOC8067595 (uncharacterized LOC8067595)
- LOC110434974 (COBW domain-containing protein 1-like)
- LOC8068761 (superoxide dismutase [Fe] 2, chloroplastic)
- LOC8059268 (uncharacterized LOC8059268)
- LOC8056208 (protein PLASTID REDOX INSENSITIVE 2)
- LOC8073504 (thioredoxin-like protein CITRX, chloroplastic)
- LOC8064489 (uncharacterized LOC8064489)
- LOC8057352 (pentatricopeptide repeat-containing protein At1g74850, chloroplastic)
- LOC8065299 (protein PLASTID TRANSCRIPTIONALLY ACTIVE 14)
- LOC8056124 (protein PLASTID TRANSCRIPTIONALLY ACTIVE 10)
- LOC8079705 (transcription termination/antitermination protein NusG)
- LOC8066748 (protein plastid transcriptionally active 16, chloroplastic)
- LOC8060103 (fructokinase-like 1, chloroplastic)
- LOC8072126 (protein PLASTID TRANSCRIPTIONALLY ACTIVE 12)
- LOC8057060 (protein PEP-RELATED DEVELOPMENT ARRESTED 1 homolog, chloroplastic)
- LOC8062318 (protein OSB2, chloroplastic)
- LOC8064522 (fructokinase-like 2, chloroplastic)
- Sobic.006G202000
- LOC8055117 (uncharacterized LOC8055117)
- LOC8058119 (UDP-N-acetylmuramoyl-L-alanyl-D-glutamate--2,6-diaminopimelate ligase)

MapMan bin: RNA biosynthesis > organelle machinery > RNA polymerase activities
Identifier: 15.6.1
Parent bin: RNA biosynthesis > organelle machinery
Child terms with annotated genes: RNA biosynthesis > organelle machinery > RNA polymerase activities > nuclear-encoded organellar RNA polymerase (NEP) (2); RNA biosynthesis > organelle machinery > RNA polymerase activities > plastid-encoded RNA polymerase (PEP) complex (22)
